# Chloroalkane and chloroalkene degradation - Methylomarinum roseum
KEGG pathway mech00625
Organism: Methylomarinum roseum (Prokaryotes > Bacteria > other Gammaproteobacteria > Methylomarinum)
Derived from the reference map by orthology, which does not show that the pathway is active here.
Class: Metabolism > Xenobiotics biodegradation and metabolism

## Reactions
- Chloroacetic acid => Glycolate. Chloroacetic acid + H2O <=> Glycolate + Hydrochloric acid (R05287, EC 3.8.1.2). Catalysed by 2-haloacid dehalogenase: Q9L42_013500.
- 2-Chloroethanol => Chloroacetaldehyde. 2-Chloroethanol + 2 Ferricytochrome cL <=> Chloroacetaldehyde + 2 Ferrocytochrome cL + 2 H+ (R09128, EC 1.1.2.7). Catalysed by methanol dehydrogenase (cytochrome c) subunit 1: Q9L42_008520; methanol dehydrogenase (cytochrome c) subunit 2: Q9L42_008535.
- trans-3-Chloro-2-propene-1-ol => trans-3-Chloroallyl aldehyde. trans-3-Chloro-2-propene-1-ol + NAD+ <=> trans-3-Chloroallyl aldehyde + NADH + H+ (R05233, EC 1.1.1.1). Catalysed by alcohol dehydrogenase, propanol-preferring: Q9L42_005160.
- cis-3-Chloro-2-propene-1-ol => cis-3-Chloroallyl aldehyde. cis-3-Chloro-2-propene-1-ol + NAD+ <=> cis-3-Chloroallyl aldehyde + NADH + H+ (R05234, EC 1.1.1.1). Catalysed by alcohol dehydrogenase, propanol-preferring: Q9L42_005160.
